Phosphatidylethanolamine biosynthesis in Dyella thiooxydans

Class: Phospholipid metabolism. Proteins placed by automatic annotation (unreviewed entries).

Sub-pathway: phosphatidylethanolamine from CDP-diacylglycerol
Step 2 of 2: phosphatidylserine decarboxylase (EC 4.1.1.65). Genes: psd (ATSB10_03290, A0A160MX30)
  a 1,2-diacyl-sn-glycero-3-phospho-L-serine + H(+) = a 1,2-diacyl-sn-glycero-3-phosphoethanolamine + CO2 [RHEA:20828]
